One carbon pool by folate in Zymoseptoria brevis
Subsystem of Zymoseptoria_brevis_gca_000966595.ASM96659v1-M-810.5470989024957 (icakin/zt-temperature-prothioconazole), a genome-scale metabolic model of Zymoseptoria brevis. It holds 11 reactions and 7 genes.
The model file names no subsystems; reactions are grouped by the subsystem or pathway that their identifiers have in BiGG, VMH, KEGG or MetaCyc, so a group may be only a fragment of its pathway.

1. 5.10-Methenyltetrahydrofolate 5-hydrolase (decyclizing) (3.5.4.9)
   10-formyltetrahydrofolate(2-) + H+ ⇌ H2O + (6R)-5,10-methenyltetrahydrofolate  (mitochondrion)
   Genes: KJX95773
   KEGG R01655

2. 5.10-methylenetetrahydrofolate:NADP+ oxidoreductase (1.5.1.5)
   (6R)-5,10-methenyltetrahydrofolate + NADPH(4-) → (6R)-5,10-methylenetetrahydrofolate(2-) + NADP(3-)  (mitochondrion)
   Genes: KJX95773
   KEGG R01220

3. S-Aminomethyldihydrolipoylprotein:(6S)-tetrahydrofolate aminomethyltransferase (ammonia-forming) (2.1.2.10)
   H2O + (6R)-5,10-methenyltetrahydrofolate → (6S)-5-formyltetrahydrofolate + H+  (mitochondrion)
   Genes: KJX94138
   KEGG R02300

4. 5-Formyltetrahydrofolate cyclo-ligase (ADP-forming) (6.3.3.2)
   (6S)-5-formyltetrahydrofolate + ATP(4-) → ADP(3-) + (6R)-5,10-methenyltetrahydrofolate + phosphate  (mitochondrion)
   Genes: KJX92759
   KEGG R02301

5. 5.10-methylenetetrahydrofolate:NAD+ oxidoreductase (1.5.1.15)
   (6R)-5,10-methylenetetrahydrofolate(2-) + NAD(1-) ⇌ (6R)-5,10-methenyltetrahydrofolate + NADH(2-)  (cytosol)
   Genes: KJX99172
   KEGG R01218

6. 5-methyltetrahydrofolate:NAD+ oxidoreductase (1.5.1.20)
   5-methyltetrahydrofolate(2-) + NAD(1-) ⇌ H+ + (6R)-5,10-methylenetetrahydrofolate(2-) + NADH(2-)  (cytosol)
   Genes: KJY01013 or KJX98058
   KEGG R07168

7. 5-methyltetrahydrofolate:NADP+ oxidoreductase (1.5.1.20)
   H+ + (6R)-5,10-methylenetetrahydrofolate(2-) + NADPH(4-) → 5-methyltetrahydrofolate(2-) + NADP(3-)  (cytosol)
   Genes: KJY01013 or KJX98058
   KEGG R01224

8. dihydrofolate:NAD+ oxidoreductase (1.5.1.3)
   dihydrofolate(2-) + NAD(1-) ⇌ folate(2-) + H+ + NADH(2-)  (mitochondrion)
   Genes: KJX96799
   KEGG R02235

9. dihydrofolate:NADP+ oxidoreductase (1.5.1.3)
   folate(2-) + H+ + NADPH(4-) → dihydrofolate(2-) + NADP(3-)  (mitochondrion)
   Genes: KJX96799
   KEGG R02236

10. 5.6.7.8-tetrahydrofolate:NADP+ oxidoreductase (1.5.1.3)
   dihydrofolate(2-) + H+ + NADPH(4-) → NADP(3-) + (6S)-5,6,7,8-tetrahydrofolate  (mitochondrion)
   Genes: KJX96799
   KEGG R00939

11. 5.6.7.8-tetrahydrofolate:NADP+ oxidoreductase (1.5.1.3)
   folate(2-) + 2 H+ + 2 NADPH(4-) → 2 NADP(3-) + (6S)-5,6,7,8-tetrahydrofolate  (mitochondrion)
   Genes: KJX96799
   KEGG R00940